A KEGG organism pathway
Organism: Paraperibacillus esterisolvens (Prokaryotes > Bacteria > Bacilli > Paraperibacillus)
Projected from a reference pathway through KEGG orthologs, so not all of it need apply to this organism.
Only part of this genome's gene assignments is listed here.

## Reactions
* GTP => 2,5-Diamino-6-(5-phospho-D-ribosylamino)pyrimidin-4(3H)-one. GTP + 4 H2O <=> Formate + 2,5-Diamino-6-(5-phospho-D-ribosylamino)pyrimidin-4(3H)-one + 2 Orthophosphate (R00425, EC 3.5.4.25). Catalysed by GTP cyclohydrolase II: V1501_11895.
* 2,5-Diamino-6-(5-phospho-D-ribosylamino)pyrimidin-4(3H)-one => 5-Amino-6-(5'-phosphoribosylamino)uracil. 2,5-Diamino-6-(5-phospho-D-ribosylamino)pyrimidin-4(3H)-one + H2O <=> 5-Amino-6-(5'-phosphoribosylamino)uracil + Ammonia (R03459, EC 3.5.4.26). Catalysed by diaminohydroxyphosphoribosylaminopyrimidine deaminase / 5-amino-6-(5-phosphoribosylamino)uracil reductase: ribD (V1501_11890).
* 5-Amino-6-(5'-phosphoribosylamino)uracil => 5-Amino-6-(5'-phospho-D-ribitylamino)uracil. 5-Amino-6-(5'-phospho-D-ribitylamino)uracil + NADP+ <=> 5-Amino-6-(5'-phosphoribosylamino)uracil + NADPH + H+ (R03458, EC 1.1.1.193). Catalysed by diaminohydroxyphosphoribosylaminopyrimidine deaminase / 5-amino-6-(5-phosphoribosylamino)uracil reductase: ribD.
* 5-Amino-6-(1-D-ribitylamino)uracil + L-3,4-Dihydroxybutan-2-one 4-phosphate => 6,7-Dimethyl-8-(D-ribityl)lumazine. 5-Amino-6-(1-D-ribitylamino)uracil + L-3,4-Dihydroxybutan-2-one 4-phosphate <=> 6,7-Dimethyl-8-(D-ribityl)lumazine + 2 H2O + Orthophosphate (R04457, EC 2.5.1.78). Catalysed by 6,7-dimethyl-8-ribityllumazine synthase: ribE (V1501_03695).
* 6,7-Dimethyl-8-(D-ribityl)lumazine => Riboflavin. 2 6,7-Dimethyl-8-(D-ribityl)lumazine <=> Riboflavin + 5-Amino-6-(1-D-ribitylamino)uracil (R00066, EC 2.5.1.9). Catalysed by riboflavin synthase: ribE (V1501_03685).
* Dimethylallyl diphosphate => Dimethylallyl phosphate. Dimethylallyl diphosphate + H2O <=> Dimethylallyl phosphate + Orthophosphate (R12896, EC 3.6.1.-). Catalysed by ADP-ribose diphosphatase: V1501_14145.
* Prenol => Dimethylallyl phosphate. Prenol + ATP <=> Dimethylallyl phosphate + ADP (R12897, EC 2.7.1.-). Catalysed by hydroxyethylthiazole kinase: thiM (V1501_12145).

The pathway described above: Riboflavin metabolism - Paraperibacillus esterisolvens
KEGG pathway pest00740
Class: Metabolism > Metabolism of cofactors and vitamins
